L-threonine biosynthesis in Alternaria alternata

Class: Amino-acid biosynthesis. Proteins placed by automatic annotation (unreviewed entries).

Sub-pathway: L-threonine from L-aspartate
Step 2 of 5: aspartate-semialdehyde dehydrogenase (EC 1.2.1.11). Genes: CC77DRAFT_1045611 (A0A177E499)
  L-aspartate 4-semialdehyde + phosphate + NADP(+) = 4-phospho-L-aspartate + NADPH + H(+) [RHEA:24284]
Step 3 of 5: homoserine dehydrogenase (EC 1.1.1.3). Genes: CC77DRAFT_1091826 (A0A177DWQ1)
  L-homoserine + NADP(+) = L-aspartate 4-semialdehyde + NADPH + H(+) [RHEA:15761]
Step 4 of 5: homoserine kinase (EC 2.7.1.39). Genes: CC77DRAFT_273060 (A0A177DBE2)
  L-homoserine + ATP = O-phospho-L-homoserine + ADP + H(+) [RHEA:13985]
Step 5 of 5: threonine synthase (EC 4.2.3.1). Genes: CC77DRAFT_985999 (A0A177DQH5)
  O-phospho-L-homoserine + H2O = L-threonine + phosphate [RHEA:10840]
